Organism: Humulus lupulus
Source: HopCyc enzyme list, placed on PMN pathways by enzyme name (computationally predicted pathway/genome database)

Reactions in order:
1. L-valine + 2-oxoglutarate <=> L-glutamate + 3-methyl-2-oxobutanoate (EC 2.6.1.42)
   no enzyme is linked to this step in the database
2. 3-methyl-2-oxobutanoate + coenzyme A + NAD+ => isobutanoyl-CoA + CO2 + NADH (EC 1.2.1.25)
   no enzyme is linked to this step in the database
3. isobutanoyl-CoA + an oxidized electron-transfer flavoprotein + H+ => methylacrylyl-CoA + a reduced electron-transfer flavoprotein (EC 1.3.8.5)
   no enzyme is linked to this step in the database
4. methylacrylyl-CoA + H2O => (S)-3-hydroxy-isobutanoyl-CoA (EC 4.2.1.17)
   no enzyme is linked to this step in the database
5. (S)-3-hydroxy-isobutanoyl-CoA + H2O => (S)-3-hydroxy-isobutanoate + H+ + coenzyme A (EC 3.1.2.4)
   enzyme: 3-hydroxyisobutyryl-CoA hydrolase, encoded by 001968F.G39, 000973F.G31, 003574F.G10, 005881F.G9, 008951F.G4, 004005F.G6, 004943F.G5, 001968F.G38
6. (S)-3-hydroxy-isobutanoate + NAD+ => H+ + NADH + (S)-methylmalonate-semialdehyde (EC 1.1.1.31)
   enzyme: 3-hydroxyisobutyrate dehydrogenase, encoded by 000029F.G37
7. (S)-methylmalonate-semialdehyde + coenzyme A + NAD+ + H2O => propanoyl-CoA + hydrogen carbonate + NADH + H+ (EC 1.2.1.27)
   enzyme: methylmalonate-semialdehyde dehydrogenase, encoded by 000542F.G13, 002303F.G3, 000918F.G3, 000542F.G14, 000771F.G31, 000771F.G30
8. L-glutamate + (S)-methylmalonate-semialdehyde <=> 2-oxoglutarate + (S)-3-amino-2-methylpropanoate (EC 2.6.1.22)
   no enzyme is linked to this step in the database
   follows step 6

Genes (15): 001968F.G39, 000973F.G31, 003574F.G10, 005881F.G9, 008951F.G4, 004005F.G6, 004943F.G5, 001968F.G38, 000029F.G37, 000542F.G13, 002303F.G3, 000918F.G3, 000542F.G14, 000771F.G31, 000771F.G30

Pathway name: L-valine degradation I

Identifier: VALDEG-PWY
Pathway class: L-valine Degradation
Linked pathways: 3-methyl-2-oxobutanoate -> phosphopantothenate biosynthesis I
Evidence in the reference record: computational

Summary (from the reference record of this pathway):
In plants the branched-chain amino acids, leucine, isoleucine and valine, can be broken down. The end products of the catabolic pathways, acetyl-CoA, propionyl-CoA and acetoacetate, enter the TCA cycle to generate energy. The branched-chain amino acids promote their own degradations, but only during seed germination, senescence, or under sugar starvation. It suggests the degradation pathways provide alternative carbon sources for the plant during severe conditions. In addition, the branched-chain amino acids and their derived alpha-keto acids are cytotoxic. Thus the degradation pathways may be an important detoxification mechanism to prevent their build-up. Degradation of the three branched-chain amino acids shares the same enzymes for the initial steps. All the Arabidopsis enzymes for leucine degradation have been detected in mitochondria[PMID 14764908], suggesting a mitochondrial location of the pathway. A few later step enzymes for isoleucine and valine degradation were not detected in this organelle. Rather, they were found in peroxisomes. It is possible that the degradation of isoleucine and valine spans mitochondria and peroxisomes in Arabidopsis[PMID 14764908]. In some other plants including mung bean and sunflower, isolated peroxisomes can convert labeled branched-chain amino acids to propionyl- and acetyl-CoAs. It indicates peroxisomes could be the sole location of branched-chain amino acid degradation pathways in certain species[PMID 16666252, 16667190].
